A KEGG organism pathway
Organism: Intestinibacillus sp. NTUH-41-i26 (Prokaryotes > Bacteria > Clostridia > Intestinibacillus)
Derived from the reference map by orthology, which does not show that the pathway is active here.

[Reactions]
- 4-Aminobutanoate <=> Succinate semialdehyde. 4-Aminobutanoate + 2-Oxoglutarate <=> Succinate semialdehyde + L-Glutamate (R01648, EC 2.6.1.19). Catalysed by 4-aminobutyrate aminotransferase: RX717_02740.
- L-Glutamate <=> Ammonia + 2-Oxoglutarate. L-Glutamate + NADP+ + H2O <=> 2-Oxoglutarate + Ammonia + NADPH + H+ (R00248, EC 1.4.1.13, 1.4.1.4). Catalysed by glutamate dehydrogenase (NADP+): gdhA (RX717_12135); glutamate synthase (NADPH) small chain: gltA (RX717_08245).
- L-Glutamine + 2-Oxoglutarate => L-Glutamate. 2 L-Glutamate + NADP+ <=> L-Glutamine + 2-Oxoglutarate + NADPH + H+ (R00114, EC 1.4.1.13). Catalysed by glutamate synthase (NADPH) small chain: gltA.
- L-Glutamate => L-Glutamine. ATP + L-Glutamate + Ammonia <=> ADP + Orthophosphate + L-Glutamine (R00253, EC 6.3.1.2). Catalysed by glutamine synthetase: RX717_04690, RX717_04720, RX717_07515.
- L-Glutamine => Ammonia + L-Glutamate. L-Glutamine + H2O <=> L-Glutamate + Ammonia (R00256, EC 6.3.5.5). Catalysed by carbamoyl-phosphate synthase large subunit: carB (RX717_15325); carbamoyl-phosphate synthase small subunit: RX717_15330.
- L-Glutamine => Carbamoyl phosphate. 2 ATP + L-Glutamine + HCO3- + H2O <=> 2 ADP + Orthophosphate + L-Glutamate + Carbamoyl phosphate (R00575, EC 6.3.5.5). Catalysed by carbamoyl-phosphate synthase large subunit: carB; carbamoyl-phosphate synthase small subunit: RX717_15330.
- L-Glutamine => D-Glucosamine 6-phosphate. L-Glutamine + D-Fructose 6-phosphate <=> L-Glutamate + D-Glucosamine 6-phosphate (R00768, EC 2.6.1.16). Catalysed by glutamine---fructose-6-phosphate transaminase (isomerizing): glmS (RX717_08520).
- L-Glutamine => 5-Phosphoribosylamine. 5-Phosphoribosylamine + Diphosphate + L-Glutamate <=> L-Glutamine + 5-Phospho-alpha-D-ribose 1-diphosphate + H2O (R01072, EC 2.4.2.14). Catalysed by amidophosphoribosyltransferase: purF (RX717_04680), RX717_11465.
- Pyruvate => L-Alanine. L-Alanine + NAD+ + H2O <=> Pyruvate + Ammonia + NADH + H+ (R00396, EC 1.4.1.1). Catalysed by alanine dehydrogenase: ald (RX717_02770).
- L-Aspartate <=> Oxaloacetate. L-Aspartate + 2-Oxoglutarate <=> Oxaloacetate + L-Glutamate (R00355, EC 2.6.1.1). Catalysed by aspartate aminotransferase: RX717_02705; aspartate aminotransferase: RX717_05950.
- L-Asparagine => L-Aspartate. L-Asparagine + H2O <=> L-Aspartate + Ammonia (R00485, EC 3.5.1.1). Catalysed by L-asparaginase: RX717_00450.
- L-Aspartate <=> L-Asparagine. ATP + L-Aspartate + L-Glutamine + H2O <=> AMP + Diphosphate + L-Asparagine + L-Glutamate (R00578, EC 6.3.5.4). Catalysed by asparagine synthase (glutamine-hydrolysing): RX717_01620, asnB (RX717_01795).
- L-Aspartate => N6-(1,2-Dicarboxyethyl)-AMP. GTP + IMP + L-Aspartate <=> GDP + Orthophosphate + N6-(1,2-Dicarboxyethyl)-AMP (R01135, EC 6.3.4.4). Catalysed by adenylosuccinate synthase: RX717_14790.
- N6-(1,2-Dicarboxyethyl)-AMP => Fumarate. N6-(1,2-Dicarboxyethyl)-AMP <=> Fumarate + AMP (R01083, EC 4.3.2.2). Catalysed by adenylosuccinate lyase: purB (RX717_02715).
- L-Aspartate => N-Carbamoyl-L-aspartate. Carbamoyl phosphate + L-Aspartate <=> Orthophosphate + N-Carbamoyl-L-aspartate (R01397, EC 2.1.3.2). Catalysed by aspartate carbamoyltransferase catalytic subunit: pyrB (RX717_08050).
- L-Aspartate => N-(L-Arginino)succinate. ATP + L-Citrulline + L-Aspartate <=> AMP + Diphosphate + N-(L-Arginino)succinate (R01954, EC 6.3.4.5). Catalysed by argininosuccinate synthase: RX717_04830.
- N-(L-Arginino)succinate => Fumarate. N-(L-Arginino)succinate <=> Fumarate + L-Arginine (R01086, EC 4.3.2.1). Catalysed by argininosuccinate lyase: argH (RX717_04835).

Name of this pathway: Alanine, aspartate and glutamate metabolism - Intestinibacillus sp. NTUH-41-i26
KEGG pathway int00250
Class: Metabolism > Amino acid metabolism
